A KEGG organism pathway
Organism: Achromobacter denitrificans (Prokaryotes > Bacteria > Betaproteobacteria > Achromobacter)
Projected from a reference pathway through KEGG orthologs, so not all of it need apply to this organism.

## Reactions
L-Tyrosine <=> 3-(4-Hydroxyphenyl)pyruvate. L-Tyrosine + 2-Oxoglutarate <=> 3-(4-Hydroxyphenyl)pyruvate + L-Glutamate (R00734, EC 2.6.1.1, 2.6.1.57, 2.6.1.9). Catalysed by aspartate aminotransferase: APT56_03205, APT56_13160, APT56_13490, APT56_15700; histidinol-phosphate aminotransferase: APT56_01220, APT56_07550, APT56_09540; aromatic-amino-acid transaminase: APT56_17710.
Prephenate => 3-(4-Hydroxyphenyl)pyruvate. Prephenate + NAD+ <=> 3-(4-Hydroxyphenyl)pyruvate + CO2 + NADH + H+ (R01728, EC 1.3.1.12). Catalysed by prephenate dehydrogenase: APT56_07555.

## Compounds on the reference map, across all species
L-Tyrosine; L-Proline; Prephenate; 3-(4-Hydroxyphenyl)pyruvate; Coumermycin A1; Novobiocin; Clorobiocin; 3-Dimethylallyl-4-hydroxyphenylpyruvate; 3-Dimethylallyl-4-hydroxymandelic acid; 3-Dimethylallyl-4-hydroxybenzoate; 3-Dimethylallyl-4-hydroxybenzaldehyde; 3-Dimethylallyl-beta-hydroxy-L-tyrosyl-[pcp]; L-Tyrosyl-[pcp]; beta-Hydroxy-L-tyrosyl-[pcp]; beta-Keto-L-tyrosyl-[pcp]; 2-Hydroxy-beta-keto-L-tyrosyl-[pcp]; 3-Amino-4,7-dihydroxycoumarin; 3-Amino-4,7-dihydroxy-8-chlorocoumarin; L-Prolyl-[pcp]; Chlorobiocic acid; Novclobiocin 105; Novclobiocin 104; Novobiocic acid; Demethyldecarbamoylnovobiocin; Decarbamoylnovobiocin; 3-Methylpyrrole-2,4-dicarboxylic acid; Coumermic acid; Coumermycin D; dTDP-5-dimethyl-L-lyxose; Pyrrole-2-carbonyl-[pcp]; 8-Demethylnovobiocic acid; 5-[[(4,7-Dihydroxy-2-oxo-2H-1-benzopyran-3-yl)amino]carbonyl]-4-methyl-1H-pyrrole-3-carboxylate

This pathway is Novobiocin biosynthesis - Achromobacter denitrificans.
KEGG pathway adt00401
Class: Metabolism > Biosynthesis of other secondary metabolites

## Drugs
Coumermycin (USAN)

## Related pathways
Arginine and proline metabolism; Phenylalanine, tyrosine and tryptophan biosynthesis; Polyketide sugar unit biosynthesis
